Oxidative phosphorylation in Microvirga makkahensis

Class: Energy metabolism. Proteins placed by automatic annotation (unreviewed entries).

Member: cytochrome-c oxidase (EC 7.1.1.9). Genes: ctaD (GR328_03380, A0A7X3MNW1), ctaD (GR328_13090, A0A7X3SPE6), ctaD (GR328_19865, A0A7X3SQK9), ctaD (GR328_23095, A0A7X3SR60)
  4 Fe(II)-[cytochrome c] + O2 + 8 H(+)(in) = 4 Fe(III)-[cytochrome c] + 2 H2O + 4 H(+)(out) [RHEA:11436]
